DNA replication in Kocuria subflava

Class: Genetic information processing. Proteins placed by automatic annotation (unreviewed entries).

Member: ribonucleoside-diphosphate reductase (EC 1.17.4.1). Genes: nrdE (GTW58_01655, A0A846TJL3), GTW58_13585 (A0A846TNZ8), nrdF (GTW58_01660, A0A846TS65)
  a 2'-deoxyribonucleoside 5'-diphosphate + [thioredoxin]-disulfide + H2O = a ribonucleoside 5'-diphosphate + [thioredoxin]-dithiol [RHEA:23252]
